Pathway: Glycerolipid metabolism - Oryzias melastigma (Indian medaka)
KEGG pathway oml00561
Organism: Oryzias melastigma (Indian medaka) (Eukaryotes > Animals > Fishes > other Teleostei)
Derived from the reference map by orthology, which does not show that the pathway is active here.
Class: Metabolism > Lipid metabolism

## Triacylglycerol biosynthesis (module M00089, complete in this genome)
1) sn-Glycerol 3-phosphate => 1-Acyl-sn-glycerol 3-phosphate. sn-Glycerol 3-phosphate + Acyl-CoA <=> 1-Acyl-sn-glycerol 3-phosphate + CoA (R00851, EC 2.3.1.15). Catalysed by glycerol-3-phosphate O-acyltransferase 1/2: gpat2 (112148787), gpam (112154078); glycerol-3-phosphate O-acyltransferase 3/4: 112148029, agpat9l (112148444), gpat3 (112162910), 112163136.
2) 1-Acyl-sn-glycerol 3-phosphate => Phosphatidate. Phosphatidate + CoA <=> 1-Acyl-sn-glycerol 3-phosphate + Acyl-CoA (R02241, EC 2.3.1.51). Catalysed by lysophosphatidate acyltransferase: agpat2 (112163352); lysocardiolipin and lysophospholipid acyltransferase: lclat1 (112147520); lysophospholipid acyltransferase 1/2: mboat1 (112143865), mboat2a (112146637); lysophosphatidic acid acyltransferase / lysophosphatidylinositol acyltransferase: agpat3 (112154746), agpat4 (112162131); lysophosphatidiate acyltransferase: agpat5 (112162149).
3) Phosphatidate => 1,2-Diacyl-sn-glycerol. Phosphatidate + H2O <=> 1,2-Diacyl-sn-glycerol + Orthophosphate (R02239, EC 3.1.3.4). Catalysed by phospholipid phosphatase: ppap2d (112146851), 112147569, 112148919, plpp2a (112150281), plpp2b (112150876), plpp3 (112156050), plpp1a (112163484); phosphatidate phosphatase LPIN: zgc:123305 (112144835), lpin2 (112147531), 112151497, lpin1b (112158375), lpin1a (112160836); diacylglycerol diphosphate phosphatase / phosphatidate phosphatase: plpp5 (112148004), plpp4 (112162244).
4) 1,2-Diacyl-sn-glycerol => Triacylglycerol. Triacylglycerol + CoA <=> 1,2-Diacyl-sn-glycerol + Acyl-CoA (R02251, EC 2.3.1.20). Catalysed by diacylglycerol O-acyltransferase 1: dgat1a (112138961), dgat1b (112143225); diacylglycerol O-acyltransferase 2: mogat3b (112142473), dgat2 (112142623).

## Acylglycerol degradation (module M00098, complete in this genome)
1) Triacylglycerol => 1,2-Diacyl-sn-glycerol. Triacylglycerol + H2O <=> 1,2-Diacyl-sn-glycerol + Fatty acid (R02250, EC 3.1.1.3). Catalysed by bile salt-stimulated lipase: cel.2 (112140353), 112140354; patatin-like phospholipase domain-containing protein 3: pnpla3 (112140368); patatin-like phospholipase domain-containing protein 2: 112151928, 112151964, pnpla2 (112152880), 112159858; hepatic triacylglycerol lipase: lipca (112160713); endothelial lipase: lipg (112148276).
2) 1,2-Diacyl-sn-glycerol => 1-Acylglycerol. 1,2-Diacyl-sn-glycerol + H2O <=> 1-Acylglycerol + Fatty acid (R02687, EC 3.1.1.3). Catalysed by bile salt-stimulated lipase: cel.2, 112140354; patatin-like phospholipase domain-containing protein 3: pnpla3; patatin-like phospholipase domain-containing protein 2: 112151928, 112151964, pnpla2, 112159858; hepatic triacylglycerol lipase: lipca; endothelial lipase: lipg.
3) 1-Acylglycerol => Glycerol. 1-Acylglycerol + H2O <=> Glycerol + Fatty acid (R01351, EC 3.1.1.23). Catalysed by acylglycerol lipase: 112140689, mgll (112159108); abhydrolase domain-containing protein 16A: abhd16a (112143663).

## Further reactions
* Glycerol => sn-Glycerol 3-phosphate. ATP + Glycerol <=> ADP + sn-Glycerol 3-phosphate (R00847, EC 2.7.1.30). Catalysed by glycerol kinase: 112138021, gk (112160071).
* 1-Acylglycerol => 1-Acyl-sn-glycerol 3-phosphate. ATP + 1-Acylglycerol <=> ADP + 1-Acyl-sn-glycerol 3-phosphate (R02757, EC 2.7.1.94). Catalysed by acylglycerol kinase: agk (112152345).
* 1-Acylglycerol => 1,2-Diacyl-sn-glycerol. Acyl-CoA + 1-Acylglycerol <=> CoA + 1,2-Diacyl-sn-glycerol (R03755, EC 2.3.1.22). Catalysed by 2-acylglycerol O-acyltransferase 2: mogat3a (112141521), mogat2 (112142619), 112158972; DGAT1/2-independent enzyme synthesizing storage lipids: tmem68 (112150690).
* 1,2-Diacyl-sn-glycerol => Phosphatidate. ATP + 1,2-Diacyl-sn-glycerol <=> ADP + Phosphatidate (R02240, EC 2.7.1.107). Catalysed by diacylglycerol kinase (ATP): dgkb (112136667), 112137893, dgkd (112138800), dgkg (112140936), dgkab (112145582), 112149268, dgkzb (112151868), dgki (112154140), dgkh (112155224), si:dkey-172j4.3 (112155890), dgke (112157340), dgkaa (112159507).
* Digalactosyl-diacylglycerol => 1,2-Diacyl-3-beta-D-galactosyl-sn-glycerol. Digalactosyl-diacylglycerol + H2O <=> 1,2-Diacyl-3-beta-D-galactosyl-sn-glycerol + D-Galactose (R04470, EC 3.2.1.22). Catalysed by alpha-galactosidase: gla (112153482).
* Triacylglycerol => Fatty acid + 1,2-Diacyl-sn-glycerol. Glycerol + Fatty acid <=> Triacylglycerol (R01350, EC 3.1.1.34). Catalysed by lipoprotein lipase: lpla (112150410), lpl2a (112150654).
* 1-Acylglycerol => 1,2-Diacyl-sn-glycerol. 2,3-Dehydroacyl-CoA + 1-Acylglycerol <=> CoA + 1,2-Diacyl-sn-glycerol (R03756, EC 2.3.1.22). Catalysed by 2-acylglycerol O-acyltransferase 2: mogat3a, mogat2, 112158972; DGAT1/2-independent enzyme synthesizing storage lipids: tmem68.
* Glycerone => Glycerone phosphate. ATP + Glycerone <=> ADP + Glycerone phosphate (R01011, EC 2.7.1.29). Catalysed by triose/dihydroxyacetone kinase / FAD-AMP lyase (cyclizing): tkfc (112156166).
* Glycerol <=> D-Glyceraldehyde. Glycerol + NAD+ <=> D-Glyceraldehyde + NADH + H+ (R01036, EC 1.1.1.21). Catalysed by aldehyde reductase: 112153991.
* D-Glyceraldehyde <=> D-Glycerate. D-Glyceraldehyde + NAD+ + H2O <=> D-Glycerate + NADH + H+ (R01752, EC 1.2.1.3). Catalysed by aldehyde dehydrogenase (NAD+): 112136362, aldh3a2b (112142944), 112151135, aldh16a1 (112158023); aldehyde dehydrogenase family 9 member A1: aldh9a1b (112147259), aldh9a1a.1 (112150670); aldehyde dehydrogenase family 7 member A1: aldh7a1 (112150430).
* D-Glycerate => 2-Phospho-D-glycerate. D-Glycerate + ATP <=> 2-Phospho-D-glycerate + ADP (R08572, EC 2.7.1.165). Catalysed by glycerate 2-kinase: glyctk (112144644).
* Glycerol <=> D-Glyceraldehyde. Glycerol + NADP+ <=> D-Glyceraldehyde + NADPH + H+ (R01041, EC 1.1.1.2, 1.1.1.21). Catalysed by alcohol dehydrogenase (NADP+): akr1a1a (112148243), akr1a1b (112150478); aldehyde reductase: 112153991.

## Modules complete in this genome
* Acylglycerol degradation (M00098)
* Triacylglycerol biosynthesis (M00089)
